Organism: Oryza sativa ssp. indica
Source: MapMan bin assignment (PLAZA 5.0)

Genes assigned to this bin (2):
- OsR498G0409495300.01
- OsR498G1018982300.01

MapMan bin: Coenzyme metabolism > chlorophyll metabolism > chlorophyll biosynthesis > protochlorophyllide oxidoreductase (POR) activities > light-dependent POR
Identifier: 7.13.1.4.1
Parent bin: Coenzyme metabolism > chlorophyll metabolism > chlorophyll biosynthesis > protochlorophyllide oxidoreductase (POR) activities
